Arginine and proline metabolism - Streptomyces violaceus
KEGG pathway sjn00330
Organism: Streptomyces violaceus (Prokaryotes > Bacteria > Actinomycetota > Streptomyces)
Derived from the reference map by orthology, which does not show that the pathway is active here.
Class: Metabolism > Amino acid metabolism

## Proline metabolism (module M00972, complete in this genome)
1) L-Ornithine <=> L-Glutamate 5-semialdehyde. L-Ornithine + 2-Oxoglutarate <=> L-Glutamate 5-semialdehyde + L-Glutamate (R00667, EC 2.6.1.13). Catalysed by ornithine--oxo-acid transaminase: rocD (RI060_36580), RI060_05720.
2) L-Glutamate 5-semialdehyde <=> (S)-1-Pyrroline-5-carboxylate. L-Glutamate 5-semialdehyde <=> (S)-1-Pyrroline-5-carboxylate + H2O (R03314). Non-enzymatic.
3) (S)-1-Pyrroline-5-carboxylate <=> L-Proline. L-Proline + NAD+ <=> (S)-1-Pyrroline-5-carboxylate + NADH + H+ (R01248, EC 1.5.1.2). Catalysed by pyrroline-5-carboxylate reductase: proC (RI060_17860). Alternatively: L-Proline + NADP+ <=> (S)-1-Pyrroline-5-carboxylate + NADPH + H+ (R01251, EC 1.5.1.2). Catalysed by pyrroline-5-carboxylate reductase: proC.
4) L-Proline => (S)-1-Pyrroline-5-carboxylate. L-Proline + Quinone <=> (S)-1-Pyrroline-5-carboxylate + Hydroquinone (R01253, EC 1.5.5.2). Catalysed by proline dehydrogenase: RI060_11935.

## Proline biosynthesis, glutamate => proline (module M00015, complete in this genome)
1) L-Glutamate => L-Glutamyl 5-phosphate. ATP + L-Glutamate <=> ADP + L-Glutamyl 5-phosphate (R00239, EC 2.7.2.11). Catalysed by glutamate 5-kinase: proB (RI060_28135).
2) L-Glutamyl 5-phosphate => L-Glutamate 5-semialdehyde. L-Glutamate 5-semialdehyde + Orthophosphate + NADP+ <=> L-Glutamyl 5-phosphate + NADPH + H+ (R03313, EC 1.2.1.41). Catalysed by glutamate-5-semialdehyde dehydrogenase: RI060_28145.
3) L-Glutamate 5-semialdehyde <=> (S)-1-Pyrroline-5-carboxylate. L-Glutamate 5-semialdehyde <=> (S)-1-Pyrroline-5-carboxylate + H2O (R03314). Non-enzymatic.
4) (S)-1-Pyrroline-5-carboxylate <=> L-Proline. Reaction R01251 (proC), as in step 3 of module M00972.

## GABA biosynthesis, eukaryotes, putrescine => GABA (module M00135, complete in this genome)
1) Putrescine => N-Acetylputrescine. Reaction R01156. No gene is listed for this step.
2) N-Acetylputrescine => N4-Acetylaminobutanal. N-Acetylputrescine + H2O + Oxygen <=> N4-Acetylaminobutanal + Ammonia + Hydrogen peroxide (R04025, EC 1.4.3.4). Catalysed by monoamine oxidase: RI060_19855.
3) N4-Acetylaminobutanal => 4-Acetamidobutanoate. N4-Acetylaminobutanal + NAD+ + H2O <=> 4-Acetamidobutanoate + NADH + H+ (R05050, EC 1.2.1.3). Catalysed by aldehyde dehydrogenase (NAD+): RI060_15115, RI060_18435, RI060_30060, RI060_33875, RI060_39640, RI060_03500.
4) 4-Acetamidobutanoate => 4-Aminobutanoate. Reaction R01987. No gene is listed for this step.

## Polyamine biosynthesis, arginine => ornithine => putrescine (module M00134, partly present)
1) L-Arginine => L-Ornithine. L-Arginine + H2O <=> L-Ornithine + Urea (R00551, EC 3.5.3.1). Catalysed by arginase: RI060_39700, RI060_03155, RI060_05895. Alternatively: L-Arginine + 2 H2O <=> L-Ornithine + CO2 + 2 Ammonia (R13308, EC 3.5.3.27). Catalysed by arginine dihydrolase: RI060_36585, RI060_05595.
2) L-Ornithine => Putrescine. Reaction R00670. No gene is listed for this step.

## Polyamine biosynthesis, arginine => agmatine => putrescine => spermidine (module M00133, partly present)
1) L-Arginine => Agmatine. L-Arginine <=> Agmatine + CO2 (R00566, EC 4.1.1.19). Catalysed by arginine decarboxylase: RI060_05985; arginine decarboxylase: RI060_41055.
2) Agmatine => Putrescine. Reaction R01157. No gene is listed for this step.
3) New starting compound: S-Adenosyl-L-methionine => S-Adenosylmethioninamine. Reaction R00178. No gene is listed for this step.
4) S-Adenosylmethioninamine + Putrescine => Spermidine. S-Adenosylmethioninamine + Putrescine <=> 5'-Methylthioadenosine + Spermidine (R01920, EC 2.5.1.16). Catalysed by spermidine synthase: RI060_19175.

## Further reactions
* L-Glutamate 5-semialdehyde => L-Glutamate. L-Glutamate 5-semialdehyde + NADP+ + H2O <=> L-Glutamate + NADPH + H+ (R13148, EC 1.2.1.88). Catalysed by 1-pyrroline-5-carboxylate dehydrogenase: pruA (RI060_11930).
* 4-Guanidinobutanamide => 4-Guanidinobutanoate. 4-Guanidinobutanamide + H2O <=> 4-Guanidinobutanoate + Ammonia (R03180, EC 3.5.1.4). Catalysed by amidase: RI060_39360, RI060_04000, RI060_04285, RI060_16680.
* 4-Aminobutyraldehyde => 4-Aminobutanoate. 4-Aminobutyraldehyde + NADP+ + H2O <=> 4-Aminobutanoate + NADPH + H+ (R01986, EC 1.2.1.3). Catalysed by aldehyde dehydrogenase (NAD+): RI060_15115, RI060_18435, RI060_30060, RI060_33875, RI060_39640, RI060_03500.
* 4-Aminobutyraldehyde => 4-Aminobutanoate. 4-Aminobutyraldehyde + NAD+ + H2O <=> 4-Aminobutanoate + NADH + H+ (R02549, EC 1.2.1.3). Catalysed by aldehyde dehydrogenase (NAD+): RI060_15115, RI060_18435, RI060_30060, RI060_33875, RI060_39640, RI060_03500.
* Putrescine => N-Acetylputrescine. Acetyl-CoA + Putrescine <=> CoA + N-Acetylputrescine (R01154, EC 2.3.1.57). Catalysed by diamine N-acetyltransferase: RI060_23405.
* Creatinine <=> Creatine. Creatinine + H2O <=> Creatine (R01884, EC 3.5.2.10). Catalysed by creatinine amidohydrolase: RI060_06485.
* Creatinine => N-Methylhydantoin. Creatinine + H2O <=> N-Methylhydantoin + Ammonia (R02922, EC 3.5.4.21). Catalysed by cytosine/creatinine deaminase: RI060_16510; cytosine/creatinine deaminase: RI060_17420.
* L-Glutamate 5-semialdehyde => L-Glutamate. L-Glutamate 5-semialdehyde + NAD+ + H2O <=> L-Glutamate + NADH + H+ (R00245, EC 1.2.1.88). Catalysed by 1-pyrroline-5-carboxylate dehydrogenase: pruA.
* (S)-1-Pyrroline-5-carboxylate => L-Glutamate. (S)-1-Pyrroline-5-carboxylate + NAD+ + 2 H2O <=> L-Glutamate + NADH + H+ (R00707, EC 1.2.1.88). Catalysed by 1-pyrroline-5-carboxylate dehydrogenase: pruA.
* L-1-Pyrroline-3-hydroxy-5-carboxylate => Hydroxyproline. Hydroxyproline + NAD+ <=> L-1-Pyrroline-3-hydroxy-5-carboxylate + NADH + H+ (R03291, EC 1.5.1.2). Catalysed by pyrroline-5-carboxylate reductase: proC.
* L-1-Pyrroline-3-hydroxy-5-carboxylate => Hydroxyproline. Hydroxyproline + NADP+ <=> L-1-Pyrroline-3-hydroxy-5-carboxylate + NADPH + H+ (R03293, EC 1.5.1.2). Catalysed by pyrroline-5-carboxylate reductase: proC.
* L-4-Hydroxyglutamate semialdehyde => L-erythro-4-Hydroxyglutamate. L-erythro-4-Hydroxyglutamate + NADH + H+ <=> L-4-Hydroxyglutamate semialdehyde + NAD+ + H2O (R05051, EC 1.2.1.88). Catalysed by 1-pyrroline-5-carboxylate dehydrogenase: pruA.
* L-erythro-4-Hydroxyglutamate => (4R)-4-Hydroxy-2-oxoglutarate. L-erythro-4-Hydroxyglutamate + 2-Oxoglutarate <=> (4R)-4-Hydroxy-2-oxoglutarate + L-Glutamate (R05052, EC 2.6.1.1). Catalysed by aspartate aminotransferase: RI060_16455, RI060_03245.
* L-1-Pyrroline-3-hydroxy-5-carboxylate => L-erythro-4-Hydroxyglutamate. L-1-Pyrroline-3-hydroxy-5-carboxylate + NAD+ + 2 H2O <=> L-erythro-4-Hydroxyglutamate + NADH + H+ (R04444, EC 1.2.1.88). Catalysed by 1-pyrroline-5-carboxylate dehydrogenase: pruA.
* L-1-Pyrroline-3-hydroxy-5-carboxylate => L-erythro-4-Hydroxyglutamate. L-1-Pyrroline-3-hydroxy-5-carboxylate + NADP+ + 2 H2O <=> L-erythro-4-Hydroxyglutamate + NADPH + H+ (R04445, EC 1.2.1.88). Catalysed by 1-pyrroline-5-carboxylate dehydrogenase: pruA.
* L-Proline <=> D-Proline (R01255, EC 5.1.1.4). Catalysed by proline racemase: RI060_06215.
* D-Proline => 1-Pyrroline-2-carboxylate. D-Proline + Oxygen <=> 1-Pyrroline-2-carboxylate + Hydrogen peroxide (R02894, EC 1.4.3.3). Catalysed by D-amino-acid oxidase: RI060_05870.
* Peptide => L-Proline. Peptide + H2O <=> L-Proline + Peptide (R00135, EC 3.4.11.5). Catalysed by proline iminopeptidase: pip (RI060_20100).

## Other genes on the map
* speB (RI060_27015): agmatinase [K25365; EC 3.5.3.7, 3.5.3.10]

## Modules complete in this genome
* GABA biosynthesis, eukaryotes, putrescine => GABA (M00135)
* Proline biosynthesis, glutamate => proline (M00015)
* Proline degradation, proline => glutamate (M00970)
* Proline metabolism (M00972)
